L-arginine biosynthesis in Glycine soja

Class: Amino-acid biosynthesis. Proteins placed by automatic annotation (unreviewed entries).

Sub-pathway: N(2)-acetyl-L-ornithine from L-glutamate
Step 1 of 4: amino-acid N-acetyltransferase (EC 2.3.1.1). Genes: D0Y65_045986 (A0A445G7H6), D0Y65_028990 (A0A445HX23), D0Y65_002040 (A0A445M596)
  L-glutamate + acetyl-CoA = N-acetyl-L-glutamate + CoA + H(+) [RHEA:24292]
Step 1 of 4: amino-acid N-acetyltransferase (EC 2.3.1.1); glutamate N-acetyltransferase (EC 2.3.1.35). Genes: D0Y65_036574 (A0A445HF80), D0Y65_025993 (A0A445II02)
  L-glutamate + acetyl-CoA = N-acetyl-L-glutamate + CoA + H(+) [RHEA:24292]
  N(2)-acetyl-L-ornithine + L-glutamate = N-acetyl-L-glutamate + L-ornithine [RHEA:15349]
Step 3 of 4: N-acetyl-gamma-glutamyl-phosphate reductase (EC 1.2.1.38). Genes: D0Y65_018226 (A0A0B2SF35), D0Y65_052756 (A0A445EZB2)
  N-acetyl-L-glutamate 5-semialdehyde + phosphate + NADP(+) = N-acetyl-L-glutamyl 5-phosphate + NADPH + H(+) [RHEA:21588]
Step 4 of 4: acetylornithine transaminase (EC 2.6.1.11). Genes: D0Y65_017601 (A0A0B2P1N8), D0Y65_028125 (A0A0B2QTQ2)
  N(2)-acetyl-L-ornithine + 2-oxoglutarate = N-acetyl-L-glutamate 5-semialdehyde + L-glutamate [RHEA:18049]

Not placed at a step:
Other members. Genes: D0Y65_045674 (A0A445G644), D0Y65_019589 (A0A445J9S6), D0Y65_011290 (A0A445KJ70), D0Y65_011289 (A0A445KJX2), D0Y65_011912 (A0A445KMA2), D0Y65_013175 (A0A445KSS6)
